Glutathione biosynthesis in Chromohalobacter marismortui

Class: Sulfur metabolism. Proteins placed by automatic annotation (unreviewed entries).

Sub-pathway: glutathione from L-cysteine and L-glutamate
Step 1 of 2: glutamate--cysteine ligase (EC 6.3.2.2). Genes: gshA (C8E00_10539, A0A4R7NLA8)
  L-cysteine + L-glutamate + ATP = gamma-L-glutamyl-L-cysteine + ADP + phosphate + H(+) [RHEA:13285]
Step 2 of 2: glutathione synthase (EC 6.3.2.3). Genes: gshB (C8E00_104314, A0A4R7NMR9)
  gamma-L-glutamyl-L-cysteine + glycine + ATP = glutathione + ADP + phosphate + H(+) [RHEA:13557]
